GMP biosynthesis in Qingshengfaniella alkalisoli

Class: Purine metabolism. Proteins placed by automatic annotation (unreviewed entries).

Sub-pathway: GMP from XMP (L-Gln route)
Step 1 of 1: GMP synthase (glutamine-hydrolyzing) (EC 6.3.5.2). Genes: guaA (FPZ52_04370, A0A5B8IWM8)
  XMP + L-glutamine + ATP + H2O = GMP + L-glutamate + AMP + diphosphate + 2 H(+) [RHEA:11680]
